Type III secretion system in Woronichinia naegeliana WA131

Genome GCA_025370055.1 (Cyanobacteriota); 2 of 37 orthologous groups present.

- MltE, Lytic murein transglycosylase or regulatory protein (may contain LysM/invasin domain), includes type III secretion system proteins IagB/IpgF/YsaH (COG0741): KA717_06915 (UXE62492.1, 867 aa)
- YopM, Type III secretion system effector YopM, contains leucine-rich repeats (COG4886): KA717_04055 (UXE62055.1, 993 aa), KA717_09510 (UXE62903.1, 919 aa), KA717_30390 (UXE59960.1, 783 aa), KA717_34620 (UXE60596.1, 471 aa), KA717_38015 (UXE61133.1, 890 aa), KA717_38835 (UXE61268.1, 855 aa)
Not found in this genome: FlgN (COG3418), LcrH (COG6021), LcrQ (COG6030), SctA (COG6009), SctB (COG6010), SctD (COG6011), SctE (COG5613), SctF (COG6012), SctG (COG3126), SctI (COG6013), SctJ (COG4669), SctK (COG6014), SctL (COG1317), SctN (COG1157), SctO (COG6015), SctP (COG6016), SctQ (COG1886), SctR (COG4790), SctS (COG4794), SctT (COG4791), SctU (COG4792), SctV (COG4789), SctW (COG6017), SycN (COG6023), TyeA (COG6024), YlqH (COG2257), YopE (COG6025), YopH (COG5599), YopP (COG6026), YopR (COG6028), YopT (COG6029), YscB (COG6020), YscE (COG6019), YscG (COG6018), YscX (COG6022)
